A KEGG organism pathway
Organism: Candidatus Wolbachia massiliensis (Prokaryotes > Bacteria > Alphaproteobacteria > Wolbachia)
Genes are placed on KEGG's reference pathway by orthology. The organism may not use every step.
Only part of this genome's gene assignments is listed here.

## Genes
* dnaK (ID128_00835): molecular chaperone DnaK [K04043]
* groL (ID128_00400): chaperonin GroEL [K04077; EC 5.6.1.7]
* htpG (ID128_03795): molecular chaperone HtpG [K04079]

This pathway is Integrated stress response (ISR) signaling pathway - Candidatus Wolbachia massiliensis.
KEGG pathway wms04156
Class: Cellular Processes > Cell growth and death
